Protein biosynthesis > organelle machinery > mitochondrial ribosome > mitochondrial ribosome-associated proteins > regulatory protein (PNM1)
Vaccinium macrocarpon, MapMan bin assignment (PLAZA 5.0)

Identifier: 17.7.1.3.1
Parent bin: Protein biosynthesis > organelle machinery > mitochondrial ribosome > mitochondrial ribosome-associated proteins

Genes assigned to this bin (3):
- vmacro08819
- vmacro11106
- vmacro16484
